Pathway: Bacterial secretion system - Allocoleopsis franciscana
KEGG pathway mic03070
Organism: Allocoleopsis franciscana (Prokaryotes > Bacteria > Cyanobacteriota > Allocoleopsis)
The steps and any description are KEGG's general ones. This genome's genes are matched to them by orthology.
Class: Environmental Information Processing > Membrane transport

## Genes
- Mic7113_1560: outer membrane protein [K12340]
- Mic7113_4138: multidrug resistance efflux pump [K11003]
- Mic7113_4139: type I secretion system ABC transporter, HlyB family [K11004]
- Mic7113_0450: type II secretory pathway, ATPase PulE/Tfp pilus assembly pathway, ATPase PilB [K02454; EC 7.4.2.8]
- Mic7113_4521: protein-export membrane protein, SecD/SecF family [K03072]
- Mic7113_3254: hypothetical protein [K03072]
- Mic7113_4522: protein translocase subunit secF [K03074]
- Mic7113_1407: preprotein translocase, SecE subunit [K03073]
- Mic7113_0379: protein translocase, SecG subunit [K03075]
- Mic7113_6335: protein translocase subunit secY/sec61 alpha [K03076]
- Mic7113_5941: membrane protein insertase, YidC/Oxa1 family, C-terminal domain protein [K03217]
- Mic7113_2498: protein translocase subunit secA [K03070; EC 7.4.2.8]
- Mic7113_1356: signal recognition particle-docking protein FtsY [K03110]
- Mic7113_4404: signal recognition particle subunit FFH/SRP54 (srp54) [K03106; EC 3.6.5.4]
- Mic7113_1087: Sec-independent protein secretion pathway component [K03116]
- Mic7113_4257: Sec-independent protein translocase TatA [K03116]
- Mic7113_5236: twin arginine targeting protein translocase subunit TatC [K03118]
